Guanine nucleotide-binding protein G(I)/G(S)/G(T) subunit beta-1 (GNB1, UniProt Q3MHF1)

Organism: Bos taurus

Function
Guanine nucleotide-binding proteins (G proteins) are involved as a modulator or transducer in various transmembrane signaling systems. The beta and gamma chains are required for the GTPase activity, for replacement of GDP by GTP, and for G protein-effector interaction.

Regulation
[Muscarinic acetylcholine receptor M1:5-hydroxytryptamine receptor 2C:Gαq:Guanine nucleotide-binding protein G(I)/G(S)/G(T) subunit beta-1:Guanine nucleotide-binding protein G(T) subunit gamma-T1:Tubby protein homolog] activates (+) [Gαq:1-phosphatidylinositol 4,5-bisphosphate phosphodiesterase beta1:Tubby protein homolog:PIP2 [3H]]